# Autophagy - other - Macaca nemestrina (pig-tailed macaque)
KEGG pathway mni04136
Organism: Macaca nemestrina (pig-tailed macaque) (Eukaryotes > Animals > Mammals > Primates)
Projected from a reference pathway through KEGG orthologs, so not all of it need apply to this organism.
Class: Cellular Processes > Transport and catabolism

Autophagy is a degradative pathway for the removal of cytoplasmic materials in eukaryotic cells, and is characterized by the formation of a double-membrane structure called the autophagosome, either in a housekeeping capacity or during stress and senescence. The process of autophagy could be divided into several stages: induction, vesicle nucleation, elongation and closure, and fusion and digestion. Most essential autophagic machineries are conserved throughout eukaryotes (see map04140 for animals and map04138 for fungi). This map is for other eukaryotes including plants and protists, where autophagy related genes (ATGs) play similar roles in the life cycle. However, autophagy has been relatively less studied in lower eukaryotes.

Interactions and regulation (reference wiring, genes placed by orthology)
- RPTOR binds MTOR.
- MTOR binds MLST8.
- The complex of RPTOR + MTOR + MLST8 inhibits the complex of ULK2 + ATG13 + ATG101 by phosphorylation.
- The complex of RPTOR + MTOR + MLST8 activates IGBP1/105496847 [IGBP1].
- IGBP1/105496847 [IGBP1] activates PPP2CA/PPP2CB.
- PPP2CA/PPP2CB inhibits the complex of ULK2 + ATG13 + ATG101 by dephosphorylation.
- ULK2 activates ATG13.
- ATG13 binds ATG101.
- PIK3C3 activates 1-Phosphatidyl-D-myo-inositol by phosphorylation.
- ATG10 activates ATG12.
- ATG5 binds ATG12.
- ATG16L1 binds the complex of ATG12 + ATG5.
- The complex of ATG16L1 + ATG12 + ATG5 indirectly activates GABARAP/GABARAPL2/GABARAPL1.
- The complex of ATG16L1 + ATG12 + ATG5 activates ATG3.
- ATG3 activates GABARAP/GABARAPL2/GABARAPL1.
- ATG4B group (ATG4B, ATG4D, ATG4A, ATG4C) activates GABARAP/GABARAPL2/GABARAPL1.
- ATG4B group inhibits the complex of GABARAP/GABARAPL2/GABARAPL1 + Phosphatidylethanolamine.
- ATG7 activates ATG12 and GABARAP/GABARAPL2/GABARAPL1.

Genes
- PIK3C3 (105499299): phosphatidylinositol 3-kinase catalytic subunit type 3 isoform X1 [K00914; EC 2.7.1.137]
- PPP2CA (105467143): serine/threonine-protein phosphatase 2A catalytic subunit alpha isoform isoform X1 [K04382; EC 3.1.3.16]
- PPP2CB (105481960): serine/threonine-protein phosphatase 2A catalytic subunit beta isoform isoform X1 [K04382; EC 3.1.3.16]
- MTOR (105473151): LOW QUALITY PROTEIN: serine/threonine-protein kinase mTOR [K07203; EC 2.7.11.1]
- RPTOR (105469284): regulatory-associated protein of mTOR isoform X1 [K07204]
- MLST8 (105485809): target of rapamycin complex subunit LST8 [K08266]
- ULK2 (105493332): serine/threonine-protein kinase ULK2 isoform X1 [K08269; EC 2.7.11.1]
- ATG13 (105471665): autophagy-related protein 13 isoform X1 [K08331]
- PIK3R4 (105490395): phosphoinositide 3-kinase regulatory subunit 4 [K08333; EC 2.7.11.1]
- BECN1 (105472097): beclin-1 isoform X1 [K08334]
- BECN2 (105474659): beclin-2 [K08334]
- ATG12 (105500001): ubiquitin-like protein ATG12 isoform X1 [K08336]
- ATG7 (105477709): ubiquitin-like modifier-activating enzyme ATG7 isoform X1 [K08337]
- ATG5 (105478775): autophagy protein 5 isoform X1 [K08339]
- GABARAP (105473310): gamma-aminobutyric acid receptor-associated protein [K08341]
- GABARAPL2 (105491261): gamma-aminobutyric acid receptor-associated protein-like 2 isoform X1 [K08341]
- GABARAPL1 (105499929): gamma-aminobutyric acid receptor-associated protein-like 1 [K08341]
- ATG4B (105473756): cysteine protease ATG4B isoform X1 [K08342; EC 3.4.22.-]
- ATG4D (105475438): cysteine protease ATG4D isoform X1 [K08342; EC 3.4.22.-]
- ATG4A (105490454): cysteine protease ATG4A isoform X1 [K08342; EC 3.4.22.-]
- ATG4C (105495177): cysteine protease ATG4C isoform X1 [K08342; EC 3.4.22.-]
- ATG3 (105470399): ubiquitin-like-conjugating enzyme ATG3 isoform X1 [K08343]
- IGBP1 (105476671): immunoglobulin-binding protein 1 [K17606]
- 105496847: immunoglobulin-binding protein 1 [K17606]
- ATG10 (105475055): ubiquitin-like-conjugating enzyme ATG10 isoform X1 [K17888]
- ATG16L1 (105473896): autophagy-related protein 16-1 isoform X1 [K17890]
- ATG2B (105467451): autophagy-related protein 2 homolog B isoform X1 [K17906]
- ATG2A (105469538): autophagy-related protein 2 homolog A isoform X5 [K17906]
- ATG9B (105474904): autophagy-related protein 9B [K17907]
- ATG9A (105481253): autophagy-related protein 9A [K17907]
- WIPI1 (105469044): WD repeat domain phosphoinositide-interacting protein 1 [K17908]
- WIPI2 (105497373): WD repeat domain phosphoinositide-interacting protein 2 isoform X1 [K17908]
- ATG101 (105474328): autophagy-related protein 101 [K19730]
